Organism: Granulicella mallensis MP5ACTX8. Proteins placed by automatic annotation (unreviewed entries).

Member: cysteine desulfurase (EC 2.8.1.7). Genes: iscS (AciX8_0501, G8NPD2)
  (sulfur carrier)-H + L-cysteine = (sulfur carrier)-SH + L-alanine [RHEA:43892]

Pathway: iron-sulfur cluster biosynthesis (cofactor biosynthesis) in Granulicella mallensis MP5ACTX8.
